L-leucine biosynthesis in Drechslerella stenobrocha 248

Class: Amino-acid biosynthesis. Proteins placed by automatic annotation (unreviewed entries).

Sub-pathway: L-leucine from 3-methyl-2-oxobutanoate
Step 2 of 4: 3-isopropylmalate dehydratase (EC 4.2.1.33). Genes: DRE_03344 (W7IE01)
  (2R,3S)-3-isopropylmalate = (2S)-2-isopropylmalate [RHEA:32287]
Step 3 of 4: 3-isopropylmalate dehydrogenase (EC 1.1.1.85). Genes: DRE_03468 (W7HUE5)
  (2R,3S)-3-isopropylmalate + NAD(+) = 4-methyl-2-oxopentanoate + CO2 + NADH [RHEA:32271]
